Organism: Arabidopsis thaliana
Source: MapMan bin assignment (Mercator4 X4, Ensembl Plants 39)

Genes assigned to this bin (1):
- AT1G80360 (Pyridoxal phosphate (PLP)-dependent transferases superfamily protein)

MapMan bin: Amino acid metabolism > degradation > aromatic amino acid > aromatic-amino-acid aminotransferase
Identifier: 4.2.8.1
Parent bin: Amino acid metabolism > degradation > aromatic amino acid
